Solute transport > carrier-mediated transport > TOC superfamily > transport protein (TSUP)
Oryza alta, MapMan bin assignment (PLAZA 5.0)

Identifier: 24.2.6.2
Parent bin: Solute transport > carrier-mediated transport > TOC superfamily

Genes assigned to this bin (12):
- GWHGAZTO057761
- GWHGAZTO057760
- GWHGAZTO026461
- GWHGAZTO076370
- GWHGAZTO005420
- GWHGAZTO048369
- GWHGAZTO005421
- GWHGAZTO048355
- GWHGAZTO050917
- GWHGAZTO094928
- GWHGAZTO097347
- GWHGAZTO094938
